Polypeptide chain elongation in Formivibrio citricus

Class: Protein biosynthesis. Proteins placed by automatic annotation (unreviewed entries).

Other members. Genes: efp (SAMN05660284_01358, A0A1I4YLN7)
